A KEGG organism pathway
Organism: Protaetiibacter larvae (Prokaryotes > Bacteria > Actinomycetota > Protaetiibacter)
Genes are placed on KEGG's reference pathway by orthology. The organism may not use every step.

Reactions:
  Sphingosine 1-phosphate => Ethanolamine phosphate. Sphingosine 1-phosphate <=> Ethanolamine phosphate + Hexadecenal (R06516, EC 4.1.2.27). Catalysed by sphinganine-1-phosphate aldolase: FLP23_06185.
  Sphinganine 1-phosphate => Ethanolamine phosphate. Sphinganine 1-phosphate <=> Ethanolamine phosphate + Hexadecanal (R02464, EC 4.1.2.27). Catalysed by sphinganine-1-phosphate aldolase: FLP23_06185.

The pathway described above: Sphingolipid metabolism - Protaetiibacter larvae
KEGG pathway lyk00600
Class: Metabolism > Lipid metabolism
